Pathway: Lysine degradation - Clupea harengus (Atlantic herring)
KEGG pathway char00310
Organism: Clupea harengus (Atlantic herring) (Eukaryotes > Animals > Fishes > other Teleostei)
Derived from the reference map by orthology, which does not show that the pathway is active here.
Class: Metabolism > Amino acid metabolism

## Lysine degradation, lysine => saccharopine => acetoacetyl-CoA (module M00032, complete in this genome)
(1) L-Lysine => N6-(L-1,3-Dicarboxypropyl)-L-lysine. N6-(L-1,3-Dicarboxypropyl)-L-lysine + NADP+ + H2O <=> L-Lysine + 2-Oxoglutarate + NADPH + H+ (R00716, EC 1.5.1.8). Catalysed by alpha-aminoadipic semialdehyde synthase: aass (105901951).
(2) N6-(L-1,3-Dicarboxypropyl)-L-lysine <=> L-2-Aminoadipate 6-semialdehyde. N6-(L-1,3-Dicarboxypropyl)-L-lysine + NAD+ + H2O <=> L-Glutamate + L-2-Aminoadipate 6-semialdehyde + NADH + H+ (R02313, EC 1.5.1.9). Catalysed by alpha-aminoadipic semialdehyde synthase: aass.
(3) L-2-Aminoadipate 6-semialdehyde => L-2-Aminoadipate. L-2-Aminoadipate 6-semialdehyde + NAD+ + H2O <=> L-2-Aminoadipate + NADH + H+ (R03102, EC 1.2.1.31). Catalysed by aldehyde dehydrogenase family 7 member A1: aldh7a1 (105889830). Alternatively: L-2-Aminoadipate 6-semialdehyde + NADP+ + H2O <=> L-2-Aminoadipate + NADPH + H+ (R03103, EC 1.2.1.31). Catalysed by aldehyde dehydrogenase family 7 member A1: aldh7a1.
(4) L-2-Aminoadipate <=> 2-Oxoadipate. L-2-Aminoadipate + 2-Oxoglutarate <=> 2-Oxoadipate + L-Glutamate (R01939, EC 2.6.1.39). Catalysed by kynurenine/2-aminoadipate aminotransferase: aadat (105902957).
(5) 2-Oxoadipate + Enzyme N6-(lipoyl)lysine => [Dihydrolipoyllysine-residue succinyltransferase] S-glutaryldihydrolipoyllysine. 2-Oxoadipate + Enzyme N6-(lipoyl)lysine <=> [Dihydrolipoyllysine-residue succinyltransferase] S-glutaryldihydrolipoyllysine + CO2 (R01940, EC 1.2.4.-). Catalysed by 2-oxoadipate dehydrogenase E1 component: dhtkd1 (105913424). Alternatively: 2-Oxoadipate + Thiamin diphosphate <=> 4-Carboxy-1-hydroxybutyryl-ThPP + CO2 (R13166, EC 1.2.4.-). Catalysed by 2-oxoadipate dehydrogenase E1 component: dhtkd1. Then: 4-Carboxy-1-hydroxybutyryl-ThPP + Enzyme N6-(lipoyl)lysine <=> [Dihydrolipoyllysine-residue succinyltransferase] S-glutaryldihydrolipoyllysine + Thiamin diphosphate (R13167, EC 1.2.4.-). Catalysed by 2-oxoadipate dehydrogenase E1 component: dhtkd1.
(6) [Dihydrolipoyllysine-residue succinyltransferase] S-glutaryldihydrolipoyllysine => Glutaryl-CoA. Glutaryl-CoA + Enzyme N6-(dihydrolipoyl)lysine <=> CoA + [Dihydrolipoyllysine-residue succinyltransferase] S-glutaryldihydrolipoyllysine (R02571, EC 2.3.1.61). Catalysed by 2-oxoglutarate dehydrogenase E2 component (dihydrolipoamide succinyltransferase): dlst (105889813).
  Alternative to steps 5-6: 2-Oxoadipate => Glutaryl-CoA. 2-Oxoadipate + CoA + NAD+ <=> Glutaryl-CoA + CO2 + NADH + H+ (R01933, EC 1.2.1.-). Catalysed by dihydrolipoyl dehydrogenase: dld (105896043), 105912765; 2-oxoglutarate dehydrogenase E2 component (dihydrolipoamide succinyltransferase): dlst; 2-oxoadipate dehydrogenase E1 component: dhtkd1.
(7) New starting compound: Enzyme N6-(dihydrolipoyl)lysine => Enzyme N6-(lipoyl)lysine. Enzyme N6-(dihydrolipoyl)lysine + NAD+ <=> Enzyme N6-(lipoyl)lysine + NADH + H+ (R07618, EC 1.8.1.4). Catalysed by dihydrolipoyl dehydrogenase: dld, 105912765.
(8) From the product of step 6: Glutaryl-CoA => Crotonoyl-CoA. Glutaryl-CoA + Electron-transferring flavoprotein <=> Crotonoyl-CoA + Reduced electron-transferring flavoprotein + CO2 (R02488, EC 1.3.8.6). Catalysed by glutaryl-CoA dehydrogenase: gcdhb (105898765), gcdha (105903442).
(9) Crotonoyl-CoA => (S)-3-Hydroxybutanoyl-CoA. (S)-3-Hydroxybutanoyl-CoA <=> Crotonoyl-CoA + H2O (R03026, EC 4.2.1.17). Catalysed by enoyl-CoA hydratase: echs1 (105912325); enoyl-CoA hydratase / 3-hydroxyacyl-CoA dehydrogenase / 3,2-trans-enoyl-CoA isomerase: ehhadh (105908680); enoyl-CoA hydratase / long-chain 3-hydroxyacyl-CoA dehydrogenase: hadhab (105898013), hadhaa (105907306).
(10) (S)-3-Hydroxybutanoyl-CoA <=> Acetoacetyl-CoA. (S)-3-Hydroxybutanoyl-CoA + NAD+ <=> Acetoacetyl-CoA + NADH + H+ (R01975, EC 1.1.1.35). Catalysed by 3-hydroxyacyl-CoA dehydrogenase: hadh (122130980); enoyl-CoA hydratase / 3-hydroxyacyl-CoA dehydrogenase / 3,2-trans-enoyl-CoA isomerase: ehhadh.

## Further reactions
  Acetoacetyl-CoA => Acetyl-CoA. 2 Acetyl-CoA <=> CoA + Acetoacetyl-CoA (R00238, EC 2.3.1.9). Catalysed by acetyl-CoA C-acetyltransferase: acat2 (105891546), acat1 (105905457).
  L-Pipecolate => (S)-2,3,4,5-Tetrahydropyridine-2-carboxylate. L-Pipecolate + Oxygen <=> (S)-2,3,4,5-Tetrahydropyridine-2-carboxylate + Hydrogen peroxide (R02204, EC 1.5.3.7). Catalysed by sarcosine oxidase / L-pipecolate oxidase: 105890439, pipox (105897169).
  Protein lysine => Procollagen 5-hydroxy-L-lysine. Protein lysine + 2-Oxoglutarate + Oxygen <=> Procollagen 5-hydroxy-L-lysine + Succinate + CO2 (R03376, EC 1.14.11.4). Catalysed by procollagen-lysine,2-oxoglutarate 5-dioxygenase 1: plod1a (105904265); procollagen-lysine,2-oxoglutarate 5-dioxygenase 2: plod2 (105889370); lysyl hydroxylase/galactosyltransferase/glucosyltransferase: plod3 (105891472).
  Procollagen 5-hydroxy-L-lysine => 5-(D-Galactosyloxy)-L-lysine-procollagen. UDP-alpha-D-galactose + Procollagen 5-hydroxy-L-lysine <=> UDP + 5-(D-Galactosyloxy)-L-lysine-procollagen (R03380, EC 2.4.1.50). Catalysed by collagen beta-1,O-galactosyltransferase: colgalt2a (105889441), colgalt1b (105892215), colgalt2b (105895122), colgalt1a (105905705), cercam (105906025); lysyl hydroxylase/galactosyltransferase/glucosyltransferase: plod3.
  L-Hydroxylysine => 5-Phosphooxy-L-lysine. GTP + L-Hydroxylysine <=> GDP + 5-Phosphooxy-L-lysine (R03378, EC 2.7.1.81). Catalysed by hydroxylysine kinase: hykk.2 (105900903).
  5-Phosphooxy-L-lysine => L-2-Aminoadipate 6-semialdehyde. 5-Phosphooxy-L-lysine + H2O <=> L-2-Aminoadipate 6-semialdehyde + Ammonia + Orthophosphate (R10270, EC 4.2.3.134). Catalysed by 5-phosphonooxy-L-lysine phospho-lyase: phykpl (105906708).
  Protein lysine => Protein N6-methyl-L-lysine. Protein lysine + S-Adenosyl-L-methionine <=> Protein N6-methyl-L-lysine + S-Adenosyl-L-homocysteine (R03875, EC 2.1.1.354, 2.1.1.355, 2.1.1.356, 2.1.1.357, 2.1.1.359, 2.1.1.360, 2.1.1.361, 2.1.1.364, 2.1.1.367, 2.1.1.370, 2.1.1.371, 2.1.1.60). Catalysed by [histone H3]-lysine9 N-methyltransferase (ecotropic virus integration site 1 protein): mecom (105899625); [histone H3]-lysine4 N-trimethyltransferase ASH1L: ash1l (105901435), 105906726; [histone H3]-lysine4 N-trimethyltransferase MLL1: kmt2a (105893748); [histone H3]-lysine4 N-trimethyltransferase MLL2: kmt2d (105897331); [histone H3]-lysine4 N-trimethyltransferase MLL3: kmt2ca (105889223), kmt2cb (105891315); [histone H3]-lysine4 N-trimethyltransferase MLL5: kmt2e (105909605), 116224043; [histone H3]-lysine9 N-trimethyltransferase SUV39H: suv39h1b (105893664), suv39h1a (105898965); [histone H3]-lysine9 N-trimethyltransferase EHMT: ehmt1a (105890033), ehmt1b (105902570), ehmt2 (105907713); [histone H3]-lysine4 N-trimethyltransferase SETD1: setd1ba (105889485), setd1a (105898764); [histone H3]-lysine36 N-trimethyltransferase: setd2 (105899259); [histone H3]-lysine4 N-dimethyltransferase / [histone H3]-lysine27 N-dimethyltransferase: nsd3 (105904648); [histone H3]-lysine4/36 N-trimethyltransferase SMYD: smyd1a (105890016), smyd1b (105891607), 105902702, smyd3 (105906080), smyd2a (105908357); [histone H3]-lysine79 N-trimethyltransferase: dot1l (105910723); [histone H4]-lysine20 N-methyltransferase SETD8: kmt5aa (105889376), kmt5ab (105905089); [histone H3]-lysine27 N-trimethyltransferase EZH2: ezh2 (105905243); [histone H3]-lysine4 N-methyltransferase: setd7 (105906286); [histone H3]-lysine9 N-trimethyltransferase PRDM2: prdm2a (105902226), prdm2b (122132915); [histone H3]-lysine36 N-dimethyltransferase SETMAR: setmar (105909948); [histone H3]-lysine4 N-trimethyltransferase MLL4: kmt2bb (105901266), kmt2ba (105902047); [histone H3]-lysine36 N-dimethyltransferase NSD1: nsd1b (105892263), nsd1a (122130258); [histone H3]-lysine27 N-trimethyltransferase EZH1: ezh1 (105898624); [histone H3]-lysine9 N-trimethyltransferase SETDB2: setdb2 (105896516); calmodulin-lysine N-methyltransferase: camkmt (105912464); [histone H4]-lysine20 N-methyltransferase PRDM6: prdm6 (105907553); [histone H3]-lysine4 N-trimethyltransferase PRDM7/9: 105904988, prdm9 (105909076), 105910301, 116224724; [histone H3]-lysine9 N-methyltransferase: prdm16 (105912013).
  Protein N6-methyl-L-lysine => Protein N6,N6-dimethyl-L-lysine. S-Adenosyl-L-methionine + Protein N6-methyl-L-lysine <=> S-Adenosyl-L-homocysteine + Protein N6,N6-dimethyl-L-lysine (R04866, EC 2.1.1.354, 2.1.1.355, 2.1.1.356, 2.1.1.357, 2.1.1.359, 2.1.1.360, 2.1.1.362, 2.1.1.370, 2.1.1.371, 2.1.1.60). Catalysed by [histone H3]-lysine4 N-trimethyltransferase ASH1L: ash1l, 105906726; [histone H3]-lysine4 N-trimethyltransferase MLL1: kmt2a; [histone H3]-lysine4 N-trimethyltransferase MLL2: kmt2d; [histone H3]-lysine4 N-trimethyltransferase MLL3: kmt2ca, kmt2cb; [histone H3]-lysine4 N-trimethyltransferase MLL5: kmt2e, 116224043; [histone H3]-lysine9 N-trimethyltransferase SUV39H: suv39h1b, suv39h1a; [histone H3]-lysine9 N-trimethyltransferase EHMT: ehmt1a, ehmt1b, ehmt2; [histone H3]-lysine4 N-trimethyltransferase SETD1: setd1ba, setd1a; [histone H3]-lysine36 N-trimethyltransferase: setd2; [histone H3]-lysine4 N-dimethyltransferase / [histone H3]-lysine27 N-dimethyltransferase: nsd3; [histone H3]-lysine4/36 N-trimethyltransferase SMYD: smyd1a, smyd1b, 105902702, smyd3, smyd2a; [histone H3]-lysine79 N-trimethyltransferase: dot1l; [histone H4]-N-methyl-L-lysine20 N-methyltransferase: kmt5c (105897685), kmt5b (105904509), 105910380; [histone H3]-lysine27 N-trimethyltransferase EZH2: ezh2; [histone H3]-lysine9 N-trimethyltransferase PRDM2: prdm2a, prdm2b; [histone H3]-lysine36 N-dimethyltransferase SETMAR: setmar; [histone H3]-lysine4 N-trimethyltransferase MLL4: kmt2bb, kmt2ba; [histone H3]-lysine36 N-dimethyltransferase NSD1: nsd1b, nsd1a; [histone H3]-lysine27 N-trimethyltransferase EZH1: ezh1; [histone H3]-lysine9 N-trimethyltransferase SETDB2: setdb2; calmodulin-lysine N-methyltransferase: camkmt; [histone H3]-lysine4 N-trimethyltransferase PRDM7/9: 105904988, prdm9, 105910301, 116224724.
  Protein N6,N6-dimethyl-L-lysine => Protein N6,N6,N6-trimethyl-L-lysine. S-Adenosyl-L-methionine + Protein N6,N6-dimethyl-L-lysine <=> S-Adenosyl-L-homocysteine + Protein N6,N6,N6-trimethyl-L-lysine (R04867, EC 2.1.1.354, 2.1.1.355, 2.1.1.356, 2.1.1.359, 2.1.1.360, 2.1.1.366, 2.1.1.60). Catalysed by [histone H3]-lysine4 N-trimethyltransferase ASH1L: ash1l, 105906726; [histone H3]-lysine4 N-trimethyltransferase MLL1: kmt2a; [histone H3]-lysine4 N-trimethyltransferase MLL2: kmt2d; [histone H3]-lysine4 N-trimethyltransferase MLL3: kmt2ca, kmt2cb; [histone H3]-lysine4 N-trimethyltransferase MLL5: kmt2e, 116224043; [histone H3]-lysine9 N-trimethyltransferase SUV39H: suv39h1b, suv39h1a; [histone H3]-lysine9 N-trimethyltransferase EHMT: ehmt1a, ehmt1b, ehmt2; [histone H3]-N6,N6-dimethyl-lysine9 N-methyltransferase: setdb1b (105912991); [histone H3]-lysine4 N-trimethyltransferase SETD1: setd1ba, setd1a; [histone H3]-lysine36 N-trimethyltransferase: setd2; [histone H3]-lysine4 N-dimethyltransferase / [histone H3]-lysine27 N-dimethyltransferase: nsd3; [histone H3]-lysine4/36 N-trimethyltransferase SMYD: smyd1a, smyd1b, 105902702, smyd3, smyd2a; [histone H3]-lysine79 N-trimethyltransferase: dot1l; [histone H3]-lysine27 N-trimethyltransferase EZH2: ezh2; [histone H3]-lysine9 N-trimethyltransferase PRDM2: prdm2a, prdm2b; [histone H3]-lysine4 N-trimethyltransferase MLL4: kmt2bb, kmt2ba; [histone H3]-lysine36 N-dimethyltransferase NSD1: nsd1b, nsd1a; [histone H3]-lysine27 N-trimethyltransferase EZH1: ezh1; [histone H3]-lysine9 N-trimethyltransferase SETDB2: setdb2; calmodulin-lysine N-methyltransferase: camkmt; [histone H3]-lysine4 N-trimethyltransferase PRDM7/9: 105904988, prdm9, 105910301, 116224724.
  N6,N6,N6-Trimethyl-L-lysine => (3S)-3-Hydroxy-N6,N6,N6-trimethyl-L-lysine. N6,N6,N6-Trimethyl-L-lysine + 2-Oxoglutarate + Oxygen <=> (3S)-3-Hydroxy-N6,N6,N6-trimethyl-L-lysine + Succinate + CO2 (R03451, EC 1.14.11.8). Catalysed by trimethyllysine dioxygenase: tmlhe (105889620).
  4-Trimethylammoniobutanal => 4-Trimethylammoniobutanoate. 4-Trimethylammoniobutanal + NAD+ + H2O <=> 4-Trimethylammoniobutanoate + NADH + H+ (R03283, EC 1.2.1.3, 1.2.1.47). Catalysed by aldehyde dehydrogenase (NAD+): aldh16a1 (105891901), aldh3a2b (105896256), 105897198, 105897199, 122130857; aldehyde dehydrogenase family 9 member A1: aldh9a1b (105891333), aldh9a1a.1 (105900887), 105900888; aldehyde dehydrogenase family 7 member A1: aldh7a1.
  4-Trimethylammoniobutanoate => Carnitine. 4-Trimethylammoniobutanoate + 2-Oxoglutarate + Oxygen <=> Carnitine + Succinate + CO2 (R02397, EC 1.14.11.1). Catalysed by gamma-butyrobetaine dioxygenase: bbox1 (105906525).

## Modules complete in this genome
  Lysine degradation, lysine => saccharopine => acetoacetyl-CoA (M00032)
